A KEGG organism pathway
Organism: Streptomyces sediminicola SCSIO 75703
Projected from a reference pathway through KEGG orthologs, so not all of it need apply to this organism.
Only part of this genome's gene assignments is listed here.

## Reactions
- 4-Hydroxy-2-oxopentanoate => Pyruvate + Acetaldehyde. Acetaldehyde + Pyruvate <=> 4-Hydroxy-2-oxopentanoate (R00750, EC 4.1.3.39). Catalysed by 4-hydroxy 2-oxovalerate aldolase: dmpG (VM636_26585).

The pathway described above: Dioxin degradation - Streptomyces sediminicola SCSIO 75703
KEGG pathway ssel00621
Class: Metabolism > Xenobiotics biodegradation and metabolism
